Organism: Tsuneonella aeria. Proteins placed by automatic annotation (unreviewed entries).

Sub-pathway: L-histidine from 5-phospho-alpha-D-ribose 1-diphosphate
Step 1 of 9: ATP phosphoribosyltransferase (EC 2.4.2.17). Genes: hisG (GRI40_05250, A0A6I4TE20)
  1-(5-phospho-beta-D-ribosyl)-ATP + diphosphate = 5-phospho-alpha-D-ribose 1-diphosphate + ATP [RHEA:18473]
Step 2 of 9: phosphoribosyl-ATP diphosphatase (EC 3.6.1.31). Genes: hisE (GRI40_05660, A0A6I4TDI3)
  1-(5-phospho-beta-D-ribosyl)-ATP + H2O = 1-(5-phospho-beta-D-ribosyl)-5'-AMP + diphosphate + H(+) [RHEA:22828]
Step 3 of 9: phosphoribosyl-AMP cyclohydrolase (EC 3.5.4.19); phosphoribosyl-ATP diphosphatase (EC 3.6.1.31). Genes: hisI (GRI40_01245, A0A6I4T8E4)
  1-(5-phospho-beta-D-ribosyl)-5'-AMP + H2O = 1-(5-phospho-beta-D-ribosyl)-5-[(5-phospho-beta-D-ribosylamino)methylideneamino]imidazole-4-carboxamide [RHEA:20049]
  1-(5-phospho-beta-D-ribosyl)-ATP + H2O = 1-(5-phospho-beta-D-ribosyl)-5'-AMP + diphosphate + H(+) [RHEA:22828]
Step 4 of 9: 1-(5-phosphoribosyl)-5-[(5-phosphoribosylamino)methylideneamino]imidazole-4-carboxamide isomerase (EC 5.3.1.16). Genes: hisA (GRI40_05675, A0A6I4TEX6)
  1-(5-phospho-beta-D-ribosyl)-5-[(5-phospho-beta-D-ribosylamino)methylideneamino]imidazole-4-carboxamide = 5-[(5-phospho-1-deoxy-D-ribulos-1-ylimino)methylamino]-1-(5-phospho-beta-D-ribosyl)imidazole-4-carboxamide [RHEA:15469]
Step 5 of 9: imidazole glycerol-phosphate synthase (EC 4.3.2.10). Genes: hisF (GRI40_05670, A0A6I4TB28)
  5-[(5-phospho-1-deoxy-D-ribulos-1-ylimino)methylamino]-1-(5-phospho-beta-D-ribosyl)imidazole-4-carboxamide + L-glutamine = D-erythro-1-(imidazol-4-yl)glycerol 3-phosphate + 5-amino-1-(5-phospho-beta-D-ribosyl)imidazole-4-carboxamide + L-glutamate + H(+) [RHEA:24793]
Step 5 of 9: imidazole glycerol-phosphate synthase (EC 4.3.2.10); glutaminase (EC 3.5.1.2). Genes: hisH (GRI40_05690, A0A6I4TCC9)
  5-[(5-phospho-1-deoxy-D-ribulos-1-ylimino)methylamino]-1-(5-phospho-beta-D-ribosyl)imidazole-4-carboxamide + L-glutamine = D-erythro-1-(imidazol-4-yl)glycerol 3-phosphate + 5-amino-1-(5-phospho-beta-D-ribosyl)imidazole-4-carboxamide + L-glutamate + H(+) [RHEA:24793]
  L-glutamine + H2O = L-glutamate + NH4(+) [RHEA:15889]
Step 6 of 9: imidazoleglycerol-phosphate dehydratase (EC 4.2.1.19). Genes: hisB (GRI40_05695, A0A6I4TD52)
  D-erythro-1-(imidazol-4-yl)glycerol 3-phosphate = 3-(imidazol-4-yl)-2-oxopropyl phosphate + H2O [RHEA:11040]
Step 7 of 9: histidinol-phosphate transaminase (EC 2.6.1.9). Genes: hisC (GRI40_10750, A0A6I4TGD4)
  L-histidinol phosphate + 2-oxoglutarate = 3-(imidazol-4-yl)-2-oxopropyl phosphate + L-glutamate [RHEA:23744]
Step 9 of 9: histidinol dehydrogenase (EC 1.1.1.23). Genes: hisD (GRI40_05255, A0A6I4TAT7)
  L-histidinol + 2 NAD(+) + H2O = L-histidine + 2 NADH + 3 H(+) [RHEA:20641]

Pathway: L-histidine biosynthesis (amino-acid biosynthesis) in Tsuneonella aeria.
